Methylglyoxal Metabolism in Brenneria goodwinii OBR1
Subsystem of EMBL GEMs Brenneria goodwinii OBR1, a genome-scale metabolic model of Brenneria goodwinii OBR1. It holds 6 reactions and 10 genes.
The model file names no subsystems; reactions are grouped by the subsystem or pathway that their identifiers have in BiGG, VMH, KEGG or MetaCyc, so a group may be only a fragment of its pathway.

1. Methylglyoxal synthase, EC 4.2.3.3
   Dihydroxyacetone phosphate -> Methylglyoxal + Phosphate  (cytosol)
   Genes: WP_048638388.1 or ACN28R_RS05380 (can also be spontaneous)

2. Aldose reductase (methylglyoxal), EC 1.1.1.-
   H+ + Methylglyoxal + Nicotinamide adenine dinucleotide phosphate - reduced -> Acetol + Nicotinamide adenine dinucleotide phosphate  (cytosol)
   Genes: ACN28R_RS13875 or dkgA or WP_048638973.1 or WP_048639555.1

3. D-Lactaldehyde:NAD+ 1-oxidoreductase, EC 1.1.1.79
   H+ + Methylglyoxal + Nicotinamide adenine dinucleotide - reduced -> D-Lactaldehyde + Nicotinamide adenine dinucleotide  (cytosol)
   Genes: WP_048638544.1

4. Lacaldehyde reductase (R-propane-1,2-diol forming), EC 1.1.1.77
   H+ + D-Lactaldehyde + Nicotinamide adenine dinucleotide - reduced <-> (R)-Propane-1,2-diol + Nicotinamide adenine dinucleotide  (cytosol)
   Genes: WP_048637279.1

5. Lactoylglutathione lyase, EC 4.4.1.5
   Reduced glutathione + Methylglyoxal -> (R)-S-Lactoylglutathione  (cytosol)
   Genes: gloA

6. Hydroxyacylglutathione hydrolase, EC 3.1.2.6
   H2O + (R)-S-Lactoylglutathione -> Reduced glutathione + H+ + D-Lactate  (cytosol)
   Genes: gloB